Organism: Abditibacterium utsteinense. Proteins placed by automatic annotation (unreviewed entries).

Sub-pathway: AMP from IMP
Step 1 of 2: adenylosuccinate synthase (EC 6.3.4.4). Genes: purA (B1R32_102148, A0A2S8SWF8)
  IMP + L-aspartate + GTP = N(6)-(1,2-dicarboxyethyl)-AMP + GDP + phosphate + 2 H(+) [RHEA:15753]
Step 2 of 2: adenylosuccinate lyase (EC 4.3.2.2). Genes: B1R32_1055 (A0A2S8SU36)
  N(6)-(1,2-dicarboxyethyl)-AMP = fumarate + AMP [RHEA:16853]
  (2S)-2-[5-amino-1-(5-phospho-beta-D-ribosyl)imidazole-4-carboxamido]succinate = 5-amino-1-(5-phospho-beta-D-ribosyl)imidazole-4-carboxamide + fumarate [RHEA:23920]

Pathway: AMP biosynthesis via de novo pathway (purine metabolism) in Abditibacterium utsteinense.
